MapMan bin: Secondary metabolism > phenolics > flavonoid biosynthesis > chalcones > chalcone synthase activity > chalcone synthase (CHS)
Species: Solanum tuberosum
Database: MapMan bin assignment (PLAZA 5.0)
Identifier: 9.2.2.2.1.1
Parent bin: Secondary metabolism > phenolics > flavonoid biosynthesis > chalcones > chalcone synthase activity

Genes assigned to this bin (9):
- CHS2 (chalcone synthase 2)
- PGSC0003DMG400008633
- LOC102590425 (chalcone synthase J)
- LOC102605087 (chalcone synthase J)
- CHS1A (chalcone synthase 1a)
- LOC102600279 (chalcone synthase B)
- LOC102580017 (chalcone synthase 1B-like)
- LOC102595874 (chalcone synthase J)
- LOC102595537 (chalcone synthase J)
